Organism: Mus musculus (translated from human by orthology)

Regulation collected from pathway and interaction resources:
1. Binding partners, no direction known: Ube2n [HINT, Lit-BM-17; PMID 26489670, 19549727]

Target: Rc3h2
Identifier: P0C090
Protein name: Roquin-2